Lanosterol biosynthesis in Oreotrochilus melanogaster

Class: Terpene metabolism. Proteins placed by automatic annotation (unreviewed entries).

Sub-pathway: lanosterol from farnesyl diphosphate
Step 1 of 3: squalene synthase (EC 2.5.1.21). Genes: Fdft1 (OREMEL_R05179, A0A7L3NF81)
  2 (2E,6E)-farnesyl diphosphate + NADH + H(+) = squalene + 2 diphosphate + NAD(+) [RHEA:32299]
  2 (2E,6E)-farnesyl diphosphate + NADPH + H(+) = squalene + 2 diphosphate + NADP(+) [RHEA:32295]
  presqualene diphosphate + NADPH + H(+) = squalene + diphosphate + NADP(+) [RHEA:22232]
  presqualene diphosphate + NADH + H(+) = squalene + diphosphate + NAD(+) [RHEA:22228]
  2 (2E,6E)-farnesyl diphosphate = presqualene diphosphate + diphosphate [RHEA:22672]
Step 2 of 3: squalene monooxygenase (EC 1.14.14.17). Genes: Sqle (OREMEL_R04478, A0A7L3NBB3)
  squalene + reduced [NADPH--hemoprotein reductase] + O2 = (S)-2,3-epoxysqualene + oxidized [NADPH--hemoprotein reductase] + H2O + H(+) [RHEA:25282]
